External stimuli response > symbiont > solute transport
Oropetium thomaeum, MapMan bin assignment (PLAZA 5.0)

Identifier: 26.10.4
Parent bin: External stimuli response > symbiont
Child terms with annotated genes: External stimuli response > symbiont > solute transport > lipid transporter (STR) (2); External stimuli response > symbiont > solute transport > phosphate transporter (PT4) (1)

External stimuli response > symbiont > solute transport > lipid transporter (STR) (2):
Ot_Chr9_g13862, Ot_Chr3_gn34489

External stimuli response > symbiont > solute transport > phosphate transporter (PT4) (1):
Ot_Chr3_g11726
